Ligand: CD38
Organism: Callithrix jacchus

Receptors in cell-cell communication lists:
1. PECAM1: listed by ConnectomeDB2025; inferred from the human pair; PMID 26407101